Organism: Hahella chejuensis KCTC 2396. Proteins placed by automatic annotation (unreviewed entries).

Sub-pathway: CoA from (R)-pantothenate
Step 3 of 5: phosphopantothenoylcysteine decarboxylase (EC 4.1.1.36); phosphopantothenate--cysteine ligase (CTP) (EC 6.3.2.5). Genes: coaBC (HCH_01021, Q2SN68)
  N-[(R)-4-phosphopantothenoyl]-L-cysteine + H(+) = (R)-4'-phosphopantetheine + CO2 [RHEA:16793]
  (R)-4'-phosphopantothenate + L-cysteine + CTP = N-[(R)-4-phosphopantothenoyl]-L-cysteine + CMP + diphosphate + H(+) [RHEA:19397]

Pathway: coenzyme A biosynthesis (cofactor biosynthesis) in Hahella chejuensis KCTC 2396.
